Organism: Acidipropionibacterium virtanenii. Proteins placed by automatic annotation (unreviewed entries).

Sub-pathway: succinyl-CoA from propanoyl-CoA
Step 3 of 3: methylmalonyl-CoA mutase (EC 5.4.99.2). Genes: mutA (JS278_02204, A0A344UVQ8)
  (R)-methylmalonyl-CoA = succinyl-CoA [RHEA:22888]

Pathway: propanoyl-CoA degradation (metabolic intermediate metabolism) in Acidipropionibacterium virtanenii.
